Nicotinate and nicotinamide metabolism - Azoarcus olearius BH72
KEGG pathway azo00760
Organism: Azoarcus olearius BH72 (Prokaryotes > Bacteria > Betaproteobacteria > Azoarcus)
Derived from the reference map by orthology, which does not show that the pathway is active here.
Class: Metabolism > Metabolism of cofactors and vitamins

NAD biosynthesis, aspartate => quinolinate => NAD (module M00115, complete in this genome)
1) L-Aspartate => Iminoaspartate. L-Aspartate + Oxygen <=> Iminoaspartate + Hydrogen peroxide (R00481, EC 1.4.3.16). Catalysed by L-aspartate oxidase: nadB (azo1629).
2) Iminoaspartate => Quinolinate. Quinolinate + 2 H2O + Orthophosphate <=> Iminoaspartate + Glycerone phosphate (R04292, EC 2.5.1.72). Catalysed by quinolinate synthase: nadA (azo0741).
3) Quinolinate => Nicotinate D-ribonucleotide. Nicotinate D-ribonucleotide + Diphosphate + CO2 <=> Quinolinate + 5-Phospho-alpha-D-ribose 1-diphosphate (R03348, EC 2.4.2.19). Catalysed by nicotinate-nucleotide pyrophosphorylase (carboxylating): nadC (azo2079).
4) Nicotinate D-ribonucleotide <=> Deamino-NAD+. ATP + Nicotinate D-ribonucleotide <=> Diphosphate + Deamino-NAD+ (R03005, EC 2.7.7.18). Catalysed by nicotinate-nucleotide adenylyltransferase: nadD (azo3607).
5) Deamino-NAD+ => NAD+. ATP + Deamino-NAD+ + L-Glutamine + H2O <=> AMP + Diphosphate + NAD+ + L-Glutamate (R00257, EC 6.3.5.1). Catalysed by NAD+ synthase (glutamine-hydrolysing): nadE (azo1360).

Further reactions
* Succinate semialdehyde => Succinate. Succinate semialdehyde + NAD+ + H2O <=> Succinate + NADH + H+ (R00713, EC 1.2.1.16). Catalysed by succinate-semialdehyde dehydrogenase / glutarate-semialdehyde dehydrogenase: gabD1 (azo0222), gabD2 (azo1920).
* Succinate semialdehyde => Succinate. Succinate semialdehyde + NADP+ + H2O <=> Succinate + NADPH + H+ (R00714, EC 1.2.1.16, 1.2.1.79). Catalysed by succinate-semialdehyde dehydrogenase / glutarate-semialdehyde dehydrogenase: gabD1, gabD2.
* Nicotinate D-ribonucleotide => Nicotinate D-ribonucleoside. Nicotinate D-ribonucleotide + H2O <=> Nicotinate D-ribonucleoside + Orthophosphate (R03346, EC 3.1.3.5). Catalysed by 5'-nucleotidase: azo1483; 5'/3'-nucleotidase: surE (azo1087).
* Nicotinamide D-ribonucleotide <=> NAD+. ATP + Nicotinamide D-ribonucleotide <=> Diphosphate + NAD+ (R00137, EC 2.7.7.18). Catalysed by nicotinate-nucleotide adenylyltransferase: nadD.
* NAD+ => NADP+. ATP + NAD+ <=> ADP + NADP+ (R00104, EC 2.7.1.23). Catalysed by NAD+ kinase: ppnK (azo2580).
* NAD+ => Nicotinamide. NAD+ + Histone N6-acetyl-L-lysine + H2O <=> Nicotinamide + Histone-L-lysine + O-Acetyl-ADP-ribose + H+ (R10633, EC 2.3.1.286). Catalysed by NAD-dependent protein deacetylase/lipoamidase: npd2 (azo3660).
* NAD+ => Nicotinamide. NAD+ + Protein N6-acetyl-L-lysine + H2O <=> Nicotinamide + Protein lysine + O-Acetyl-ADP-ribose + H+ (R10634, EC 2.3.1.286). Catalysed by NAD-dependent protein deacetylase/lipoamidase: npd2.
* NAD+ <=> NADP+. NADPH + NAD+ + H+ <=> NADP+ + NADH + H+ (R13176, EC 7.1.1.1). Catalysed by proton-translocating NAD(P)+ transhydrogenase subunit alpha: pntAA (azo1003), pntAB (azo1004); proton-translocating NAD(P)+ transhydrogenase subunit beta: pntB (azo1005).
* Nicotinamide D-ribonucleotide => Nicotinate D-ribonucleotide. Nicotinamide D-ribonucleotide + H2O <=> Nicotinate D-ribonucleotide + Ammonia (R02322, EC 3.5.1.42). Catalysed by nicotinamide-nucleotide amidase: ygaD1 (azo0508), ygaD2 (azo1824).
* Nicotinamide D-ribonucleotide => Nicotinamide-beta-riboside. Nicotinamide D-ribonucleotide + H2O <=> Nicotinamide-beta-riboside + Orthophosphate (R02323, EC 3.1.3.5). Catalysed by 5'-nucleotidase: azo1483; 5'/3'-nucleotidase: surE.

Modules complete in this genome
* NAD biosynthesis, aspartate => quinolinate => NAD (M00115)
